Regulon: Pbr012624.1 targets
Species: Pyrus bretschneideri
Database: PlantRegMap
Method: promoter scan with the factor's binding motif, no further support

Genes with the motif in their promoter (232):
Pbr041809.1, Pbr012988.1, Pbr005412.1, Pbr032983.1, Pbr015953.1, Pbr019348.1, Pbr028175.1, Pbr009369.1, Pbr032734.1, Pbr018533.1, Pbr001888.1, Pbr018969.1, Pbr001545.1, Pbr036051.1, Pbr026108.1, Pbr008000.1, Pbr024153.1, Pbr003523.1, Pbr026261.1, Pbr006486.1, Pbr004160.1, Pbr004732.1, Pbr002365.1, Pbr014040.1, Pbr016813.1,
Pbr014779.1, Pbr019713.1, Pbr009906.1, Pbr041409.1, Pbr009543.1, Pbr025678.1, Pbr000347.2, Pbr026287.1, Pbr034818.1, Pbr025436.1, Pbr037374.1, Pbr001286.1, Pbr011312.1, Pbr039970.1, Pbr015997.1, Pbr017169.1, Pbr019120.1, Pbr012822.1, Pbr027155.1, Pbr002182.1, Pbr005984.1, Pbr017902.1, Pbr008943.1, Pbr002754.1, Pbr004355.1,
Pbr016111.2, Pbr029096.1, Pbr017428.1, Pbr042136.1, Pbr016849.1, Pbr003837.1, Pbr005479.1, Pbr024720.1, Pbr027907.1, Pbr032817.1, Pbr010520.1, Pbr035087.1, Pbr013744.2, Pbr039972.1, Pbr018188.1, Pbr041045.1, Pbr032139.1, Pbr005789.1, Pbr008729.1, Pbr030356.1, Pbr038899.1, Pbr027655.1, Pbr024784.1, Pbr011552.1, Pbr009462.1,
Pbr042905.1, Pbr013221.1, Pbr042315.1, Pbr033470.1, Pbr000658.1, Pbr027511.1, Pbr038352.1, Pbr029858.1, Pbr002287.1, Pbr000428.1, Pbr009637.1, Pbr017531.1, Pbr037427.1, Pbr001989.1, Pbr018309.1, Pbr020848.1, Pbr016827.1, Pbr009492.1, Pbr042224.1, Pbr042529.1, Pbr003535.2, Pbr014371.1, Pbr035438.1, Pbr001181.1, Pbr024999.1,
Pbr010707.1, Pbr036247.1, Pbr007213.1, Pbr032902.1, Pbr026627.1, Pbr010920.2, Pbr025041.1, Pbr003429.1, Pbr030846.2, Pbr027339.1, Pbr028795.1, Pbr000315.1, Pbr039507.1, Pbr029417.1, Pbr015827.1, Pbr034255.1, Pbr006319.1, Pbr005818.1, Pbr026359.1, Pbr013296.1, Pbr000837.1, Pbr042387.1, Pbr041743.1, Pbr032892.1, Pbr015413.1,
Pbr042723.1, Pbr033795.1, Pbr034027.1, Pbr023534.1, Pbr008672.1, Pbr004924.1, Pbr028474.1, Pbr036464.1, Pbr017516.1, Pbr007718.1, Pbr020561.1, Pbr031946.1, Pbr015256.1, Pbr022981.1, Pbr034738.1, Pbr015740.1, Pbr022370.3, Pbr001930.1, Pbr025851.1, Pbr012823.1, Pbr019915.1, Pbr005736.1, Pbr007540.2, Pbr041745.1, Pbr016979.1,
Pbr026320.1, Pbr042912.1, Pbr027547.1, Pbr013032.1, Pbr007839.1, Pbr024076.1, Pbr018625.1, Pbr042190.1, Pbr041128.1, Pbr008828.1, Pbr042907.1, Pbr039711.1, Pbr016660.2, Pbr003452.1, Pbr024941.1, Pbr026078.1, Pbr012203.1, Pbr003674.1, Pbr037113.1, Pbr001944.1, Pbr011956.1, Pbr006758.1, Pbr023296.1, Pbr006397.1, Pbr022000.1,
Pbr015536.1, Pbr011308.1, Pbr004277.1, Pbr040076.1, Pbr040449.1, Pbr013302.1, Pbr039616.1, Pbr030178.1, Pbr034907.1, Pbr020387.1, Pbr040051.1, Pbr013445.1, Pbr000560.1, Pbr026690.1, Pbr032264.1, Pbr003697.1, Pbr019303.1, Pbr016842.1, Pbr027555.2, Pbr004945.1, Pbr026112.1, Pbr005998.3, Pbr005127.1, Pbr010313.1, Pbr022889.1,
Pbr001072.1, Pbr039864.1, Pbr027491.1, Pbr032909.1, Pbr040282.1, Pbr003317.1, Pbr022886.1, Pbr008764.1, Pbr010332.1, Pbr031832.1, Pbr037125.1, Pbr017330.1, Pbr040194.1, Pbr040804.1, Pbr009937.1, Pbr019260.1, Pbr003024.1, Pbr012669.1, Pbr011039.1, Pbr013953.1, Pbr035504.1, Pbr003245.1, Pbr025263.1, Pbr020502.1, Pbr004237.1,
Pbr000988.3, Pbr021691.1, Pbr028924.1, Pbr019171.1, Pbr040561.1, Pbr014995.1, Pbr030049.1
